Vesicle trafficking > ER export trafficking
Oryza sativa ssp. japonica, MapMan bin assignment (PLAZA 5.0)

Identifier: 22.1
Parent bin: Vesicle trafficking
Child terms with annotated genes: Vesicle trafficking > ER export trafficking > Coat protein II (COPII) coatomer machinery (17); Vesicle trafficking > ER export trafficking > protein cargo receptor activities (11); Vesicle trafficking > ER export trafficking > vesicle tethering (10)

Vesicle trafficking > ER export trafficking > Coat protein II (COPII) coatomer machinery (17):
LOC4334998, LOC4334068, LOC4350517, LOC4340541, LOC4339861, LOC4352510, LOC4347283, LOC4345819, LOC4352115, LOC4328228, LOC4344154, LOC4326797, LOC4334673, LOC4328009, LOC4327708, LOC4350403, LOC4350905

Vesicle trafficking > ER export trafficking > protein cargo receptor activities (11):
LOC107277290, LOC4330850, LOC4332955, LOC4334079, LOC4340041, LOC4340456, LOC4344005, LOC4346143, LOC4347237, LOC4347521, LOC4352293

Vesicle trafficking > ER export trafficking > vesicle tethering (10):
- LOC4323988 (trafficking protein particle complex subunit 1)
- LOC4327685 (trafficking protein particle complex subunit 5)
- LOC4329971 (uncharacterized LOC4329971)
- LOC4333064 (uncharacterized LOC4333064)
- LOC4336326 (uncharacterized LOC4336326)
- LOC4342949 (uncharacterized LOC4342949)
- LOC4343141 (uncharacterized LOC4343141)
- LOC4344075 (uncharacterized LOC4344075)
- LOC4346489 (uncharacterized LOC4346489)
- LOC9266914 (uncharacterized LOC9266914)
